Glycogen biosynthesis in Meloidogyne hapla

Class: Glycan biosynthesis. Proteins placed by automatic annotation (unreviewed entries).

Member: glycogen(starch) synthase (EC 2.4.1.11). Genes: A0A1I8BAD8
  [(1->4)-alpha-D-glucosyl](n) + UDP-alpha-D-glucose = [(1->4)-alpha-D-glucosyl](n+1) + UDP + H(+) [RHEA:18549]
Member: UTP--glucose-1-phosphate uridylyltransferase (EC 2.7.7.9). Genes: A0A1I8AYU9, A0A1I8BMT6
  alpha-D-glucose 1-phosphate + UTP + H(+) = UDP-alpha-D-glucose + diphosphate [RHEA:19889]
